# Taurine and hypotaurine metabolism - Sciurus carolinensis (gray squirrel)
KEGG pathway ncar00430
Organism: Sciurus carolinensis (gray squirrel) (Eukaryotes > Animals > Mammals > Rodents)
Projected from a reference pathway through KEGG orthologs, so not all of it need apply to this organism.
Class: Metabolism > Metabolism of other amino acids

## Reactions
  L-Cysteine => 3-Sulfino-L-alanine. L-Cysteine + Oxygen <=> 3-Sulfino-L-alanine (R00893, EC 1.13.11.20). Catalysed by cysteine dioxygenase: Cdo1 (124987204).
  L-Cysteate => Taurine. L-Cysteate <=> Taurine + CO2 (R01682, EC 4.1.1.15, 4.1.1.29). Catalysed by glutamate decarboxylase: Gad2 (124961042), Gad1 (124979654); sulfinoalanine decarboxylase / aspartate 1-decarboxylase: Gadl1 (124969589), Csad (124981887).
  Taurine => 5-L-Glutamyl-taurine. (5-L-Glutamyl)-peptide + Taurine <=> Peptide + 5-L-Glutamyl-taurine (R01687, EC 2.3.2.2). Catalysed by gamma-glutamyltranspeptidase / glutathione hydrolase: Ggt7 (124977871), Ggt6 (124979667); gamma-glutamyltranspeptidase / glutathione hydrolase / leukotriene-C4 hydrolase: Ggt1 (124990873), Ggt5 (124991960).
  Taurine => Taurocholate. Choloyl-CoA + Taurine <=> CoA + Taurocholate (R03720, EC 2.3.1.65). Catalysed by bile acid-CoA:amino acid N-acyltransferase: 124964800, 124964957.
  3-Sulfino-L-alanine => Hypotaurine. 3-Sulfino-L-alanine <=> Hypotaurine + CO2 (R02466, EC 4.1.1.15, 4.1.1.29). Catalysed by glutamate decarboxylase: Gad2, Gad1; sulfinoalanine decarboxylase / aspartate 1-decarboxylase: Gadl1, Csad.
  Hypotaurine => Taurine. Hypotaurine + NADPH + H+ + Oxygen <=> Taurine + NADP+ + H2O (R12959, EC 1.8.1.-). Catalysed by dimethylaniline monooxygenase (N-oxide forming) / hypotaurine monooxygenase: Fmo5 (124986603), Fmo2 (124961641), 124961642, Fmo1 (124961643), Fmo4 (124961669), 124961814, 124962076, 124962391, 124962392, 124974223.
  Cysteamine => Hypotaurine. Cysteamine + Oxygen <=> Hypotaurine (R02467, EC 1.13.11.19). Catalysed by cysteamine dioxygenase: Ado (124985512).

## Compounds on the reference map, across all species
Pyruvate; Acetyl-CoA; L-Glutamate; 2-Oxoglutarate; Acetate; L-Alanine; Acetaldehyde; Sulfite; L-Cysteine; Acetyl phosphate; Taurine; L-Cysteate; Hypotaurine; Sulfoacetaldehyde; 3-Sulfino-L-alanine; Cysteamine; Taurocyamine; N-Phosphotaurocyamine; Taurocholate; 2-Hydroxyethanesulfonate; 5-L-Glutamyl-taurine; Aminoacetaldehyde; Sulfoacetate; Sulfoacetyl-CoA

## Related pathways
  Cysteine and methionine metabolism; Glutathione metabolism; Pyruvate metabolism; Sulfur metabolism
